Glutathione metabolism in Sporosarcina sp.
Subsystem of Sporosarcina_sp__MAG_01__testmultiplegenomes_RAST_fbamodel_SEED_model (TheMEMOLab/SalmonMicrobialGenomeAtlas_SMGA), a genome-scale metabolic model of Sporosarcina sp.. It holds 3 reactions and 3 genes.
The model file names no subsystems; reactions are grouped by the subsystem or pathway that their identifiers have in BiGG, VMH, KEGG or MetaCyc, so a group may be only a fragment of its pathway.

1. L cysteinylglycine dipeptidase (rxn00650_c0), EC 3.4.11.1, 3.4.11.2, 3.4.11.23
   H2O + Cys-Gly ⇌ Glycine + L-Cysteine  (cytosol_0)
   Genes: Sporosarcina_sp._MAG_01__testmultiplegenomes.RAST.CDS.1143 or Sporosarcina_sp._MAG_01__testmultiplegenomes.RAST.CDS.1901

2. glutathione gamma glutamylaminopeptidase (rxn00350_c0), EC 2.3.2.2, 3.4.19.13
   Cys-Gly + L-Glutamate → H2O + GSH  (cytosol_0)
   Genes: unknown gene

3. Glutathione:hydrogen-peroxide oxidoreductase (rxn00205_c0), EC 1.11.1.9
   H2O2 + 2 GSH → 2 H2O + Oxidized glutathione  (cytosol_0)
   Genes: Sporosarcina_sp._MAG_01__testmultiplegenomes.RAST.CDS.286

Genes: Sporosarcina_sp._MAG_01__testmultiplegenomes.RAST.CDS.1143, Sporosarcina_sp._MAG_01__testmultiplegenomes.RAST.CDS.1901, Sporosarcina_sp._MAG_01__testmultiplegenomes.RAST.CDS.286